Receptor: PLXDC2
Organism: Pan troglodytes

Ligands in cell-cell communication lists:
- SERPINF1: listed by ConnectomeDB2025; inferred from the human pair; PMID 25535841